Organism: Clostridium colicanis DSM 13634. Proteins placed by automatic annotation (unreviewed entries).

Sub-pathway: spermidine from putrescine
Step 1 of 1: spermidine synthase (EC 2.5.1.16). Genes: speE (CLCOL_16910, A0A151AM11)
  S-adenosyl 3-(methylsulfanyl)propylamine + putrescine = S-methyl-5'-thioadenosine + spermidine + H(+) [RHEA:12721]

Pathway: spermidine biosynthesis (amine and polyamine biosynthesis) in Clostridium colicanis DSM 13634.
